Organism: Populus alba x Populus glandulosa

Ligands in cell-cell communication lists:
Pag.A06G000956.1.v3.1: listed by PlantPhoneDB; from orthologs
Pag.A06G000956.2.v3.1: listed by PlantPhoneDB; from orthologs
Pag.A16G000818.2.v3.1: listed by PlantPhoneDB; from orthologs
Pag.B06G000856.2.v3.1: listed by PlantPhoneDB; from orthologs

Receptor: Pag.A10G000517.1.v3.1